Organism: Pseudolysobacter antarcticus. Proteins placed by automatic annotation (unreviewed entries).

Member: UDP-N-acetylglucosamine diphosphorylase (EC 2.7.7.23); glucosamine-1-phosphate N-acetyltransferase (EC 2.3.1.157). Genes: glmU (ELE36_02045, A0A411HFK7)
  N-acetyl-alpha-D-glucosamine 1-phosphate + UTP + H(+) = UDP-N-acetyl-alpha-D-glucosamine + diphosphate [RHEA:13509]
  alpha-D-glucosamine 1-phosphate + acetyl-CoA = N-acetyl-alpha-D-glucosamine 1-phosphate + CoA + H(+) [RHEA:13725]
Member: UDP-3-O-(3-hydroxymyristoyl)glucosamine N-acyltransferase (EC 2.3.1.191). Genes: lpxD (ELE36_14570, A0A411HQL5)
  a UDP-3-O-[(3R)-3-hydroxyacyl]-alpha-D-glucosamine + a (3R)-hydroxyacyl-[ACP] = a UDP-2-N,3-O-bis[(3R)-3-hydroxyacyl]-alpha-D-glucosamine + holo-[ACP] + H(+) [RHEA:53836]
Member: lipid-A-disaccharide synthase (EC 2.4.1.182). Genes: lpxB (ELE36_14585, A0A411HM47)
  a lipid X + a UDP-2-N,3-O-bis[(3R)-3-hydroxyacyl]-alpha-D-glucosamine = a lipid A disaccharide + UDP + H(+) [RHEA:67828]

Pathway: LPS lipid A biosynthesis (bacterial outer membrane biogenesis) in Pseudolysobacter antarcticus.
